Organism: Mus musculus (translated from human by orthology)

Regulation collected from pathway and interaction resources:
Binding partners, no direction known: Atn1 [HPRD, Lit-BM-17, SPIKE; PMID 16713569]; Atxn1 [HPRD, IntAct, Lit-BM-17, SPIKE; PMID 16713569, 32814053]; Ccnk [HPRD, SPIKE; PMID 16189514]; Chac1 [HPRD, InnateDB, SPIKE; PMID 16189514]; Clasrp [HPRD, SPIKE; PMID 16189514]; Cldn7 [HPRD, SPIKE; PMID 16189514]; Dazap2 [HPRD, HuRI, IntAct, SPIKE; PMID 16189514, 19060904, 25416956, 32296183]; Dtx2 [HPRD, SPIKE; PMID 16189514]; Dvl2 [HPRD, SPIKE; PMID 16189514]; Efemp2 [HPRD, InnateDB, SPIKE; PMID 16189514]; Ewsr1 [HPRD, SPIKE; PMID 16189514]; Fbf1 [HPRD, SPIKE; PMID 16189514]; Krtap16-3 [HuRI, IntAct; PMID 25416956, 32296183]; Krtap19-1 [HuRI, IntAct; PMID 25416956, 32296183]; Krtap19-3 [HuRI, IntAct; PMID 25416956, 32296183]; Krtap19-4 [HuRI, IntAct; PMID 25416956, 32296183]; Leng8 [HPRD, SPIKE; PMID 16189514]; Lzts2 [HPRD, SPIKE; PMID 16189514]; Maged1 [HuRI, IntAct; PMID 25416956, 32296183]; Neu4 [HPRD, SPIKE; PMID 16189514]; Pitx1 [HPRD, SPIKE; PMID 16189514]; Plod3 [HPRD, InnateDB, SPIKE; PMID 16189514]; Psmf1 [HPRD, SPIKE; PMID 16189514]; Radil [HPRD, SPIKE; PMID 16189514]; Rbfox1 [Lit-BM-17, SPIKE; PMID 16713569, 24722188]; Rbfox2 [HPRD, HuRI, SPIKE; PMID 16189514]; Rbm11 [HPRD, SPIKE; PMID 16189514]; Rbpms [HPRD, HuRI, IntAct, SPIKE; PMID 16189514, 25416956]; [this gene product] [HPRD, IntAct; PMID 16189514, 20211142, 25416956]; Serf2 [HPRD, HuRI, SPIKE; PMID 16189514]
Binding partners, no direction known: Tent5b [HPRD, HuRI, IntAct; PMID 16189514, 32296183]; Tollip [HPRD, HuRI, IntAct; PMID 16189514, 19447967, 31515488, 32296183]; Trip13 [HuRI, IntAct; PMID 19060904, 25416956, 32296183]; Upf1 [HPRD, SPIKE; PMID 15231747]; Utp6 [HPRD, SPIKE; PMID 16189514]; Vac14 [HuRI, IntAct; PMID 25416956, 32296183]; Vps25 [HPRD, SPIKE; PMID 16189514]; Zbtb32 [HINT, HPRD, IntAct, SPIKE; PMID 26871637, 16189514, 19447967, 20211142]

Target: Rhox6
Identifier: O70238